238.47 (emmamglass/ProbioticsAndWomensHealth): Thiamine metabolism
Organism: Elizabethkingia meningoseptica
10 reactions and 21 genes.
The model file names no subsystems; reactions are grouped by the subsystem or pathway that their identifiers have in BiGG, VMH, KEGG or MetaCyc, so a group may be only a fragment of its pathway.
The model names genes by KEGG entries, such as emg:BBD33_15655. These are probably homologs, not this organism's own genes.

1. Thiamin Hydrolase, EC 3.5.99.2
   Toxopyrimidine + 4-Methyl-5--2-hydroxyethyl-thiazole -> H2O + Thiamin  (cytosol)
   Genes: emg:BBD33_15655

2. Thiamine Pyrophosphokinase, EC 2.7.6.2
   ATP + Thiamin <-> AMP + TPP + H+  (cytosol)
   Genes: emg:BBD33_06955

3. Thiamin Diphosphate Phosphohydrolase, EC 3.6.1.15
   H2O + TPP <-> Phosphate + H+ + Thiamine phosphate  (cytosol)
   Genes: emg:BBD33_12685 or psuu:Psuf_007680

4. ATP:thiamin-phosphate phosphotransferase, EC 2.7.4.16
   Thiamine phosphate + ATP -> ADP + TPP  (cytosol)
   Genes: emg:BBD33_02670

5. Rxnqt-4191.D, EC 3.1.3.-, 3.1.3.100, 3.1.3.2
   H2O + Thiamine phosphate -> Thiamin + Phosphate + H+  (cytosol)
   Genes: emg:BBD33_09090 or emg:BBD33_12685 or emg:BBD33_10500 or psuu:Psuf_007680

6. Tmp-Ppase, EC 2.5.1.3
   4-Methyl-5--2-phosphoethyl-thiazole + H+ + 4-Amino-2-methyl-5-diphosphomethylpyrimidine <-> PPi + Thiamine phosphate  (cytosol)
   Genes: emg:BBD33_15645 or emg:BBD33_08810 or emg:BBD33_08805

7. glycine oxidase, EC 1.4.3.19
   Glycine -> Iminoglycine + 2 H+  (cytosol)
   Genes: efal:FH779_13880

8. Hydroxymethylpyrimidine Kinase (Phosphorylating), EC 2.7.1.49
   ATP + Toxopyrimidine <-> ADP + H+ + 4-Amino-5-phosphomethyl-2-methylpyrimidine  (cytosol)
   Genes: pru:PRU_2766 or pro:HMPREF0669_01622 or peo:AS203_08770 or poc:NCTC13071_01764 or pit:PIN17_A0736 or pdt:Prede_1751 or emg:BBD33_15650 or pdn:HMPREF9137_0302 or pje:CRM71_07580

9. Hydroxymethylpyrimidine Phosphokinase, EC 2.7.4.7
   4-Amino-5-phosphomethyl-2-methylpyrimidine + ATP <-> 4-Amino-2-methyl-5-diphosphomethylpyrimidine + ADP  (cytosol)
   Genes: pru:PRU_2766 or pro:HMPREF0669_01622 or peo:AS203_08770 or poc:NCTC13071_01764 or pit:PIN17_A0736 or pdt:Prede_1751 or emg:BBD33_15650 or pdn:HMPREF9137_0302 or pje:CRM71_07580

10. Hydroxyethylthiazole Kinase, EC 2.7.1.50
   ATP + 4-Methyl-5--2-hydroxyethyl-thiazole <-> ADP + H+ + 4-Methyl-5--2-phosphoethyl-thiazole  (cytosol)
   Genes: emg:BBD33_15640